sulfate activation for sulfonation

Organism: Ricinus communis
Source: CastorbeanCyc enzyme list, placed on PMN pathways by enzyme name (computationally predicted pathway/genome database)

Identifier: PWY-5340
Synonyms: sulfation pathway
Pathway class: Sulfur Compound Metabolism; Metabolite Activation
Evidence in the reference record: experimental

Summary (from the reference record of this pathway):
General Background The sulfonation of biological compounds (sulfoconjugation) is a fundamental metabolic process, in which a sulfate group is added to an oxygen moiety to form a sulfate ester bond. The sulfonation of biomolecules occurs widely and results in a dramatic change in the physicochemical property of the sulfonated compounds. Sulfonated macromolecules such as a glycosaminoglycan, heparin or a glucosinolate are involved in many important processes, such as cell adhesion, hemostasis, the viscoelastic properties of connective tissue, and plant defense mechanisms. The sulfonation of tyrosine residues has been established as a post-translational modification for many secretory and membrane proteins (see MONOMER-12487) and sulfated versions of lipids such as sphingolipids and galactoglycerolipids are found in the brain, peripheral nerves, and reproductive tissues of mammals. In addition, sulfoconjugation is important in the biotransformation of many low molecular weight compounds such as neurotransmitters and hormones, including catecholamines, iodothyronines, and steroids, and in the production of plant secondary metabolites, such as glucosinolates. Another role for sulfonation is the detoxification and removal of drugs and xenobiotics compounds [PMID 9668121]. About This Pathway In the course of sulfonation, inorganic sulfate must be activated prior to being transferred to an acceptor molecule [PMID 13851709]. In many organisms, including plants and mammals, 3'-phosphoadenylyl-sulfate (PAPS) is used as the universal sulfonate donor for all sulfotransferase reactions [PMID 13575436, 6107250]. The activation of inorganic sulfate to form PAPS is achieved by the concerted action of two enzymes. The first step is catalyzed by CPLX0-7428 (also known as ATP-sulfurylase) and involves the reaction of inorganic sulfate with ATP to form adenosine 5'-phosphosulfate (APS) and inorganic pyrophosphate (PPi). This enzyme has an unfavorable equilibrium (Keq ~ 10^-7 M) in the direction of APS formation, and it has been postulated that the reaction is driven by the hydrolysis of PPi by a ubiquitous inorganic pyrophosphatase [PMID 2821345]. In Escherichia coli K12 it was found that the enzymes couples the formation of APS to hydrolysis of GTP [PMID 8117661]. The second step is catalyzed by CPLX0-7428 and involves the reaction of APS with ATP to form PAPS and ADP. It should be mentioned that in plants most of the APS is used for biosynthesis of L-cysteine and L-methionine via the further reduction of APS to sulfide (see sulfate reduction II (assimilatory)). In mammals, however, all of the APS is converted to PAPS and used for sulfonation. In bacteria, fungi, yeast and plants the two enzymes are found as separate polypeptide chains. In mammals the enzymes are physically linked on a single bifunctional protein [PMID 8180221]. For an extensive list of sulfonation reactions using 3'-phosphoadenylyl-sulfate, please look at that compound's page.

Reaction steps:
1. H+ + sulfate + ATP => adenosine 5'-phosphosulfate + diphosphate (EC 2.7.7.4; SULFATE-ADENYLYLTRANS-RXN)
   enzyme: sulfate adenylyltransferase, encoded by 30170.T000578, 29844.T000056
2. adenosine 5'-phosphosulfate + ATP => H+ + 3'-phosphoadenylyl-sulfate + ADP (EC 2.7.1.25; ADENYLYLSULFKIN-RXN)
   enzyme: adenylyl-sulfate kinase, encoded by 29950.T000012, 29661.T000022, 29812.T000001

Genes (5): 30170.T000578, 29844.T000056, 29950.T000012, 29661.T000022, 29812.T000001
